# Phenylalanine, tyrosine and tryptophan biosynthesis - Halomonas piscis
KEGG pathway hpis00400
Organism: Halomonas piscis (Prokaryotes > Bacteria > other Gammaproteobacteria > Halomonas)
The steps and any description are KEGG's general ones. This genome's genes are matched to them by orthology.
Class: Metabolism > Amino acid metabolism

Shikimate pathway, phosphoenolpyruvate + erythrose-4P => chorismate (module M00022, complete in this genome)
1) Phosphoenolpyruvate + D-Erythrose 4-phosphate => 2-Dehydro-3-deoxy-D-arabino-heptonate 7-phosphate. Phosphoenolpyruvate + D-Erythrose 4-phosphate + H2O <=> 2-Dehydro-3-deoxy-D-arabino-heptonate 7-phosphate + Orthophosphate (R01826, EC 2.5.1.54). Catalysed by 3-deoxy-7-phosphoheptulonate synthase: P1P91_03645, P1P91_07410.
2) 2-Dehydro-3-deoxy-D-arabino-heptonate 7-phosphate => 3-Dehydroquinate. 2-Dehydro-3-deoxy-D-arabino-heptonate 7-phosphate <=> 3-Dehydroquinate + Orthophosphate (R03083, EC 4.2.3.4). Catalysed by 3-dehydroquinate synthase: aroB (P1P91_11785).
3) 3-Dehydroquinate <=> 3-Dehydroshikimate. 3-Dehydroquinate <=> 3-Dehydroshikimate + H2O (R03084, EC 4.2.1.10). Catalysed by 3-dehydroquinate dehydratase II: aroQ (P1P91_01540).
4) 3-Dehydroshikimate <=> Shikimate. Shikimate + NADP+ <=> 3-Dehydroshikimate + NADPH + H+ (R02413, EC 1.1.1.25). Catalysed by shikimate dehydrogenase: aroE (P1P91_03935).
5) Shikimate => Shikimate 3-phosphate. ATP + Shikimate <=> ADP + Shikimate 3-phosphate (R02412, EC 2.7.1.71). Catalysed by shikimate kinase: aroK (P1P91_11790).
6) Shikimate 3-phosphate <=> 5-O-(1-Carboxyvinyl)-3-phosphoshikimate. Phosphoenolpyruvate + Shikimate 3-phosphate <=> Orthophosphate + 5-O-(1-Carboxyvinyl)-3-phosphoshikimate (R03460, EC 2.5.1.19). Catalysed by cyclohexadieny/prephenate dehydrogenase / 3-phosphoshikimate 1-carboxyvinyltransferase: P1P91_08855.
7) 5-O-(1-Carboxyvinyl)-3-phosphoshikimate => Chorismate. 5-O-(1-Carboxyvinyl)-3-phosphoshikimate <=> Chorismate + Orthophosphate (R01714, EC 4.2.3.5). Catalysed by chorismate synthase: aroC (P1P91_10775).

Tryptophan biosynthesis, chorismate => tryptophan (module M00023, complete in this genome)
1) Chorismate => Anthranilate. Chorismate + Ammonia <=> Anthranilate + Pyruvate + H2O (R00985, EC 4.1.3.27). Catalysed by anthranilate synthase component I: trpE (P1P91_10420); anthranilate synthase component II: P1P91_10350. Alternatively: Chorismate + L-Glutamine <=> Anthranilate + Pyruvate + L-Glutamate (R00986, EC 4.1.3.27). Catalysed by anthranilate synthase component I: trpE; anthranilate synthase component II: P1P91_10350.
2) Anthranilate <=> N-(5-Phospho-D-ribosyl)anthranilate. N-(5-Phospho-D-ribosyl)anthranilate + Diphosphate <=> Anthranilate + 5-Phospho-alpha-D-ribose 1-diphosphate (R01073, EC 2.4.2.18). Catalysed by anthranilate phosphoribosyltransferase: trpD (P1P91_10345).
3) N-(5-Phospho-D-ribosyl)anthranilate <=> 1-(2-Carboxyphenylamino)-1-deoxy-D-ribulose 5-phosphate (R03509, EC 5.3.1.24). Catalysed by phosphoribosylanthranilate isomerase: P1P91_09450.
4) 1-(2-Carboxyphenylamino)-1-deoxy-D-ribulose 5-phosphate <=> Indoleglycerol phosphate. 1-(2-Carboxyphenylamino)-1-deoxy-D-ribulose 5-phosphate <=> Indoleglycerol phosphate + CO2 + H2O (R03508, EC 4.1.1.48). Catalysed by indole-3-glycerol phosphate synthase: trpC (P1P91_10340).
5) Indoleglycerol phosphate <=> L-Tryptophan. L-Serine + Indoleglycerol phosphate <=> L-Tryptophan + D-Glyceraldehyde 3-phosphate + H2O (R02722, EC 4.2.1.20). Catalysed by tryptophan synthase alpha chain: trpA (P1P91_09440); tryptophan synthase beta chain: trpB (P1P91_09445).

Tyrosine biosynthesis, chorismate => arogenate => tyrosine (module M00040, partly present)
1) Chorismate <=> Prephenate (R01715, EC 5.4.99.5). Catalysed by chorismate mutase / prephenate dehydratase: pheA (P1P91_08860).
2) Prephenate => L-Arogenate. Reaction R01731. No gene is listed for this step.
3) L-Arogenate => L-Tyrosine. L-Arogenate + NAD+ <=> L-Tyrosine + CO2 + NADH + H+ (R00732, EC 1.3.1.43). Catalysed by cyclohexadieny/prephenate dehydrogenase / 3-phosphoshikimate 1-carboxyvinyltransferase: P1P91_08855.

Further reactions
* Prephenate => Phenylpyruvate. Prephenate <=> Phenylpyruvate + H2O + CO2 (R01373, EC 4.2.1.51). Catalysed by chorismate mutase / prephenate dehydratase: pheA.
* Phenylpyruvate <=> L-Phenylalanine. L-Phenylalanine + 2-Oxoglutarate <=> Phenylpyruvate + L-Glutamate (R00694, EC 2.6.1.1, 2.6.1.9). Catalysed by aspartate aminotransferase: P1P91_09385; histidinol-phosphate aminotransferase: P1P91_11980, hisC (P1P91_03045).
* Prephenate <=> 3-(4-Hydroxyphenyl)pyruvate. Prephenate + NAD+ <=> 3-(4-Hydroxyphenyl)pyruvate + CO2 + NADH + H+ (R01728, EC 1.3.1.12). Catalysed by cyclohexadieny/prephenate dehydrogenase / 3-phosphoshikimate 1-carboxyvinyltransferase: P1P91_08855.
* 3-(4-Hydroxyphenyl)pyruvate <=> L-Tyrosine. L-Tyrosine + 2-Oxoglutarate <=> 3-(4-Hydroxyphenyl)pyruvate + L-Glutamate (R00734, EC 2.6.1.1, 2.6.1.9). Catalysed by aspartate aminotransferase: P1P91_09385; histidinol-phosphate aminotransferase: P1P91_11980, hisC.
* L-Arogenate => L-Phenylalanine. L-Arogenate <=> L-Phenylalanine + H2O + CO2 (R00691, EC 4.2.1.51). Catalysed by chorismate mutase / prephenate dehydratase: pheA.
* Indoleglycerol phosphate <=> Indole. Indoleglycerol phosphate <=> Indole + D-Glyceraldehyde 3-phosphate (R02340, EC 4.2.1.20). Catalysed by tryptophan synthase alpha chain: trpA; tryptophan synthase beta chain: trpB.
* Indole => L-Tryptophan. L-Serine + Indole <=> L-Tryptophan + H2O (R00674, EC 4.2.1.20). Catalysed by tryptophan synthase alpha chain: trpA; tryptophan synthase beta chain: trpB.

Modules complete in this genome
* Shikimate pathway, phosphoenolpyruvate + erythrose-4P => chorismate (M00022)
* Tryptophan biosynthesis, chorismate => tryptophan (M00023)
